Clusters of the STRING functional association network
Organism: Lactuca sativa

Mixed, incl. Uncharacterized protein At4g14450-like, and Regulation of glucose mediated signaling pathway: LSAT_6X60361, LSAT_9X17361, LSAT_3X128400, LSAT_1X99921, LSAT_3X115260, LSAT_5X169680
Pentatricopeptide repeat-containing protein At1g15510-like, and Pentatricopeptide repeat domain: LSAT_9X87560, LSAT_3X23061, LSAT_1X13321, LSAT_4X59081, LSAT_4X65741
Mixed, incl. Protein of unknown function DUF604, and GDSL esterase/lipase GLIP1-5/GLL25: LSAT_3X10540, LSAT_8X92100, LSAT_5X52881, LSAT_6X71141, LSAT_6X71081, LSAT_6X71121, LSAT_5X124581, LSAT_9X105840, LSAT_2X59260, LSAT_1X25800, LSAT_8X41521, LSAT_8X42640, LSAT_8X41461, LSAT_8X41481, LSAT_2X76721, LSAT_7X73440, LSAT_7X37520
Mixed, incl. Fanconi anaemia nuclear complex, and Protein of unknown function DUF604: LSAT_3X10540, LSAT_8X92100, LSAT_5X52881, LSAT_6X71141, LSAT_6X71121, LSAT_5X124581, LSAT_9X105840, LSAT_1X25800, LSAT_8X41461, LSAT_2X76721, LSAT_7X73440, LSAT_7X37520
Mixed, incl. Fanconi anaemia nuclear complex, and ATP-dependent protease La (LON) substrate-binding domain: LSAT_3X10540, LSAT_8X92100, LSAT_5X52881, LSAT_5X124581, LSAT_1X25800, LSAT_7X73440, LSAT_7X37520
Mostly uncharacterized, incl. Protein THYLAKOID ASSEMBLY 8-like, and F-box-like: LSAT_8X54560, LSAT_4X3081, LSAT_4X3121, LSAT_4X3201, LSAT_8X108320, LSAT_1X76220, LSAT_1X76260, LSAT_2X41901, LSAT_9X26740, LSAT_2X103301, LSAT_0X4520, LSAT_0X4560, LSAT_1X15201, LSAT_0X19601, LSAT_9X55661, LSAT_4X71240, LSAT_5X67560
Mostly uncharacterized, incl. Protein THYLAKOID ASSEMBLY 8-like, and NT-type C2 domain: LSAT_8X54560, LSAT_4X3201, LSAT_8X108320, LSAT_2X41901, LSAT_9X26740, LSAT_2X103301, LSAT_0X4520, LSAT_1X15201, LSAT_0X19601, LSAT_9X55661, LSAT_4X71240
Mixed, incl. Protein THYLAKOID ASSEMBLY 8-like, and NT-type C2 domain: LSAT_4X3201, LSAT_2X103301, LSAT_0X4520, LSAT_1X15201, LSAT_9X55661, LSAT_4X71240
Mixed, incl. Prp19 complex, and Pre-mRNA-splicing factor SLU7 domain: LSAT_5X72980, LSAT_3X69520, LSAT_3X69560, LSAT_6X19160, LSAT_5X2000, LSAT_7X82301, LSAT_1X46641, LSAT_3X9820, LSAT_4X65161, LSAT_1X75641, LSAT_5X33061, LSAT_4X125921, LSAT_2X56480, LSAT_8X72320, LSAT_3X53680, LSAT_9X120400, LSAT_4X36321, LSAT_6X103200, LSAT_4X74560, LSAT_8X21381, LSAT_9X45861, LSAT_6X11921, LSAT_3X114081, LSAT_5X5021, LSAT_2X12940, LSAT_5X187781, LSAT_8X106160, LSAT_3X121781, LSAT_4X29820, LSAT_5X180141, LSAT_8X42161, LSAT_8X2880, LSAT_5X132420, LSAT_5X135881, LSAT_8X96801, LSAT_8X96740, LSAT_3X65440, LSAT_7X76100, LSAT_3X43301, LSAT_1X110001, LSAT_4X71761, LSAT_0X32400, LSAT_2X22600, LSAT_5X188801, LSAT_3X92801, LSAT_6X90261, LSAT_4X49140
Ligand-gated ion channel, and Cysteine-type endopeptidase inhibitor activity: LSAT_9X17540, LSAT_1X114780, LSAT_8X124401, LSAT_8X97660, LSAT_8X97461
Prp19 complex, and SKIP/SNW domain: LSAT_5X72980, LSAT_3X69520, LSAT_3X69560, LSAT_5X2000, LSAT_1X46641, LSAT_3X9820, LSAT_1X75641, LSAT_2X56480, LSAT_8X72320, LSAT_3X53680, LSAT_9X120400, LSAT_4X36321, LSAT_6X11921, LSAT_3X114081, LSAT_2X12940, LSAT_8X106160, LSAT_3X121781, LSAT_4X29820, LSAT_8X2880, LSAT_5X132420, LSAT_5X135881, LSAT_8X96801, LSAT_8X96740, LSAT_3X65440, LSAT_7X76100, LSAT_1X110001, LSAT_4X71761, LSAT_0X32400, LSAT_2X22600, LSAT_5X188801, LSAT_3X92801, LSAT_6X90261
Mixed, incl. Mannose type O-glycan biosynthesis, and Extensin domain: LSAT_9X88621, LSAT_9X61961, LSAT_8X65701, LSAT_6X92600, LSAT_7X16080, LSAT_9X92580, LSAT_9X92461, LSAT_9X92641, LSAT_7X115581, LSAT_8X99941, LSAT_7X38641, LSAT_8X146520, LSAT_1X123181, LSAT_2X51461, LSAT_2X50521, LSAT_1X85201, LSAT_2X88061, LSAT_8X86340, LSAT_4X171720, LSAT_2X3761, LSAT_3X13301, LSAT_0X41661, LSAT_7X10960, LSAT_6X56241, LSAT_3X14101
Mostly uncharacterized, incl. Extensin domain, and Nuclear inner membrane: LSAT_9X61961, LSAT_8X65701, LSAT_6X92600, LSAT_7X16080, LSAT_7X38641, LSAT_8X146520, LSAT_1X123181, LSAT_2X51461, LSAT_2X50521, LSAT_1X85201, LSAT_2X88061, LSAT_8X86340, LSAT_3X13301, LSAT_0X41661, LSAT_7X10960, LSAT_6X56241, LSAT_3X14101
Mostly uncharacterized, incl. Nuclear inner membrane, and Vacuolar protein sorting-associated protein 13: LSAT_9X61961, LSAT_8X65701, LSAT_6X92600, LSAT_7X16080, LSAT_7X38641, LSAT_8X146520, LSAT_1X123181, LSAT_1X85201, LSAT_8X86340, LSAT_3X13301, LSAT_6X56241, LSAT_3X14101
Mixed, incl. Vacuolar protein sorting-associated protein 13, and F-box associated domain, type 3: LSAT_7X38641, LSAT_8X146520, LSAT_1X85201, LSAT_8X86340, LSAT_3X14101
Prp19 complex, and SKIP/SNW domain: LSAT_5X72980, LSAT_1X46641, LSAT_3X9820, LSAT_1X75641, LSAT_2X56480, LSAT_3X53680, LSAT_9X120400, LSAT_4X36321, LSAT_6X11921, LSAT_3X114081, LSAT_2X12940, LSAT_8X106160, LSAT_3X121781, LSAT_4X29820, LSAT_5X135881, LSAT_8X96801, LSAT_8X96740, LSAT_3X65440, LSAT_7X76100, LSAT_1X110001, LSAT_4X71761, LSAT_0X32400, LSAT_2X22600, LSAT_3X92801, LSAT_6X90261
Extensin domain, and E3 ubiquitin-protein ligase PUB22/23/24-like: LSAT_2X51461, LSAT_2X50521, LSAT_2X88061, LSAT_0X41661, LSAT_7X10960
Prp19 complex, and SKIP/SNW domain: LSAT_3X9820, LSAT_1X75641, LSAT_3X53680, LSAT_9X120400, LSAT_4X36321, LSAT_6X11921, LSAT_3X114081, LSAT_2X12940, LSAT_8X106160, LSAT_3X121781, LSAT_5X135881, LSAT_8X96801, LSAT_8X96740, LSAT_3X65440, LSAT_7X76100, LSAT_1X110001, LSAT_4X71761, LSAT_2X22600, LSAT_6X90261
Prp19 complex, and SKIP/SNW domain: LSAT_9X120400, LSAT_4X36321, LSAT_6X11921, LSAT_3X114081, LSAT_8X106160, LSAT_3X121781, LSAT_5X135881, LSAT_8X96801, LSAT_8X96740, LSAT_3X65440, LSAT_7X76100, LSAT_1X110001, LSAT_4X71761, LSAT_6X90261
Mannose type O-glycan biosynthesis, and POT family: LSAT_9X92580, LSAT_9X92461, LSAT_9X92641, LSAT_8X99941, LSAT_2X3761
Mixed, incl. T-complex 11, and Transmembrane protein At4g13530-like: LSAT_4X51640, LSAT_6X99320, LSAT_8X18080, LSAT_9X121061, LSAT_9X75521
Mixed, incl. DDE transposase sub-family, and Basic leucine zipper 8/43: LSAT_5X143260, LSAT_4X88101, LSAT_9X11861, LSAT_5X78620, LSAT_9X28621, LSAT_3X105781, LSAT_1X100920, LSAT_2X105921, LSAT_4X30260, LSAT_4X30280, LSAT_7X5481, LSAT_8X35920, LSAT_0X380, LSAT_8X31781, LSAT_8X30800
Mixed, incl. Basic leucine zipper 8/43, and Uncharacterized protein At4g06598-like: LSAT_4X88101, LSAT_9X28621, LSAT_3X105781, LSAT_1X100920, LSAT_2X105921, LSAT_4X30260, LSAT_4X30280, LSAT_8X35920, LSAT_0X380, LSAT_8X31781
Mixed, incl. F-box-like, and PAN-like domain: LSAT_1X100920, LSAT_4X30280, LSAT_8X35920, LSAT_0X380, LSAT_8X31781
Pre-mRNA-splicing factor Syf1-like, and Post-spliceosomal complex: LSAT_6X11921, LSAT_3X121781, LSAT_7X76100, LSAT_1X110001, LSAT_4X71761
Mostly uncharacterized, incl. Protein of unknown function DUF3537, and Glycosyl transferase family group 2: LSAT_0X42100, LSAT_3X11980, LSAT_3X12921, LSAT_7X15241, LSAT_7X14680, LSAT_7X14740, LSAT_7X14780, LSAT_7X14820, LSAT_6X84421, LSAT_1X125440, LSAT_5X154000, LSAT_8X27461, LSAT_8X167620, LSAT_3X100200, LSAT_3X53820, LSAT_9X27420, LSAT_8X21460, LSAT_3X19721, LSAT_3X25100, LSAT_4X28421, LSAT_8X30740, LSAT_2X117441, LSAT_8X37640, LSAT_8X63140, LSAT_4X61781, LSAT_8X167541, LSAT_8X167581, LSAT_3X16220, LSAT_7X96040, LSAT_4X150760, LSAT_7X35101, LSAT_6X90840
Mostly uncharacterized, incl. Protein PSK SIMULATOR, and Protein of unknown function DUF724: LSAT_7X15241, LSAT_7X14740, LSAT_7X14780, LSAT_7X14820, LSAT_6X84421, LSAT_5X154000, LSAT_8X27461, LSAT_8X167620, LSAT_3X100200, LSAT_3X53820, LSAT_9X27420, LSAT_8X21460, LSAT_3X25100, LSAT_4X28421, LSAT_8X30740, LSAT_2X117441, LSAT_8X63140, LSAT_4X61781, LSAT_3X16220, LSAT_4X150760, LSAT_7X35101
Mostly uncharacterized, incl. Protein PSK SIMULATOR, and Protein of unknown function DUF724: LSAT_7X14740, LSAT_7X14780, LSAT_7X14820, LSAT_6X84421, LSAT_5X154000, LSAT_8X27461, LSAT_8X167620, LSAT_3X100200, LSAT_3X53820, LSAT_9X27420, LSAT_8X21460, LSAT_4X28421, LSAT_8X30740, LSAT_2X117441, LSAT_3X16220, LSAT_4X150760
Mixed, incl. Protein PSK SIMULATOR, and PWWP domain: LSAT_7X14780, LSAT_7X14820, LSAT_6X84421, LSAT_5X154000, LSAT_8X27461, LSAT_3X53820, LSAT_8X21460, LSAT_8X30740, LSAT_2X117441, LSAT_4X150760
Mixed, incl. Protein PSK SIMULATOR, and Wall-associated receptor kinase, C-terminal: LSAT_6X84421, LSAT_5X154000, LSAT_8X27461, LSAT_3X53820, LSAT_8X30740
Mixed, incl. Protein of unknown function DUF724, and Domain of unknown function DUF4005: LSAT_8X167620, LSAT_3X100200, LSAT_9X27420, LSAT_4X28421, LSAT_3X16220
Acetyltransferase (GNAT) domain, and PGG domain: LSAT_7X15241, LSAT_3X25100, LSAT_8X63140, LSAT_4X61781, LSAT_7X35101
Mixed, incl. Protein SirB1, N-terminal, and Glycosyl transferase family group 2: LSAT_0X42100, LSAT_3X11980, LSAT_3X12921, LSAT_3X19721, LSAT_8X37640, LSAT_8X167541, LSAT_7X96040
Mixed, incl. Pathogenesis-related protein Bet v I family, and Positive regulation of cell population proliferation: LSAT_7X95360, LSAT_4X13821, LSAT_5X89321, LSAT_5X121721, LSAT_2X106741, LSAT_8X122340, LSAT_1X27760, LSAT_2X127801, LSAT_7X83160, LSAT_8X68260, LSAT_7X4380
Mixed, incl. Positive regulation of cell population proliferation, and Auxin responsive protein: LSAT_7X95360, LSAT_5X121721, LSAT_2X106741, LSAT_8X122340, LSAT_2X127801, LSAT_8X68260
Mixed, incl. Pathogenesis-related protein Bet v I family, and PMR5 N terminal Domain: LSAT_4X13821, LSAT_5X89321, LSAT_1X27760, LSAT_7X83160, LSAT_7X4380
Mixed, incl. Hsp90 protein binding, and Protein of unknown function (DUF642): LSAT_7X89221, LSAT_7X24140, LSAT_7X51160, LSAT_8X116101, LSAT_9X11700, LSAT_9X26100, LSAT_9X26160, LSAT_6X23140, LSAT_3X8380, LSAT_4X89401, LSAT_8X8880, LSAT_0X9921, LSAT_0X9901, LSAT_8X74580, LSAT_5X88241, LSAT_5X163560
Hsp90 protein binding, and Ethylene-responsive protein kinase Le-CTR1: LSAT_7X24140, LSAT_7X51160, LSAT_8X116101, LSAT_9X11700, LSAT_5X88241
Protein of unknown function (DUF642), and Triacylglycerol lipase OBL1-like: LSAT_7X89221, LSAT_3X8380, LSAT_4X89401, LSAT_0X9921, LSAT_0X9901
Mixed, incl. TraB/PryY-like, and Cupin superfamily (DUF985): LSAT_8X85721, LSAT_8X167180, LSAT_5X82441, LSAT_6X67801, LSAT_9X109200, LSAT_1X14420, LSAT_9X70521, LSAT_8X10400, LSAT_8X129420, LSAT_4X72021
